(R)-pantothenate biosynthesis in Idiomarina fontislapidosi

Class: Cofactor biosynthesis. Proteins placed by automatic annotation (unreviewed entries).

Sub-pathway: (R)-pantoate from 3-methyl-2-oxobutanoate
Step 1 of 2: 3-methyl-2-oxobutanoate hydroxymethyltransferase (EC 2.1.2.11). Genes: panB (CWE25_05535, A0A432Y855)
  (6R)-5,10-methylene-5,6,7,8-tetrahydrofolate + 3-methyl-2-oxobutanoate + H2O = 2-dehydropantoate + (6S)-5,6,7,8-tetrahydrofolate [RHEA:11824]
Step 2 of 2: 2-dehydropantoate 2-reductase (EC 1.1.1.169). Genes: CWE25_08335 (A0A432XWX0)
  (R)-pantoate + NADP(+) = 2-dehydropantoate + NADPH + H(+) [RHEA:16233]

Sub-pathway: (R)-pantothenate from (R)-pantoate and beta-alanine
Step 1 of 1: pantoate--beta-alanine ligase (AMP-forming) (EC 6.3.2.1). Genes: panC (CWE25_05530, A0A432Y870)
  (R)-pantoate + beta-alanine + ATP = (R)-pantothenate + AMP + diphosphate + H(+) [RHEA:10912]
